NAD(+) biosynthesis in Ruegeria arenilitoris

Class: Cofactor biosynthesis. Proteins placed by automatic annotation (unreviewed entries).

Sub-pathway: iminoaspartate from L-aspartate (oxidase route)
Step 1 of 1: L-aspartate oxidase (EC 1.4.3.16). Genes: nadB (RUA8715_01747, A0A238KF81)
  L-aspartate + O2 = iminosuccinate + H2O2 [RHEA:25876]

Sub-pathway: nicotinate D-ribonucleotide from nicotinate
Step 1 of 1: nicotinate phosphoribosyltransferase (EC 6.3.4.21). Genes: pncB (RUA8715_02587, A0A238KQ73)
  5-phospho-alpha-D-ribose 1-diphosphate + nicotinate + ATP + H2O = nicotinate beta-D-ribonucleotide + ADP + phosphate + diphosphate [RHEA:36163]

Sub-pathway: quinolinate from L-kynurenine
Step 2 of 3: kynureninase (EC 3.7.1.3). Genes: kynU (RUA8715_03417, A0A238KZL7)
  3-hydroxy-L-kynurenine + H2O = 3-hydroxyanthranilate + L-alanine + H(+) [RHEA:25143]
  L-kynurenine + H2O = anthranilate + L-alanine + H(+) [RHEA:16813]

Sub-pathway: quinolinate from iminoaspartate
Step 1 of 1: quinolinate synthase (EC 2.5.1.72). Genes: nadA (RUA8715_01746, A0A238KD11)
  iminosuccinate + dihydroxyacetone phosphate = quinolinate + phosphate + 2 H2O + H(+) [RHEA:25888]

Sub-pathway: nicotinate D-ribonucleotide from quinolinate
Step 1 of 1: nicotinate-nucleotide diphosphorylase (carboxylating) (EC 2.4.2.19). Genes: nadC (RUA8715_01748, A0A238KCX4)
  nicotinate beta-D-ribonucleotide + CO2 + diphosphate = quinolinate + 5-phospho-alpha-D-ribose 1-diphosphate + 2 H(+) [RHEA:12733]

Sub-pathway: deamido-NAD(+) from nicotinate D-ribonucleotide
Step 1 of 1: nicotinate-nucleotide adenylyltransferase (EC 2.7.7.18). Genes: nadD (RUA8715_01886, A0A238KE10)
  nicotinate beta-D-ribonucleotide + ATP + H(+) = deamido-NAD(+) + diphosphate [RHEA:22860]

Sub-pathway: NAD(+) from deamido-NAD(+) (L-Gln route)
Step 1 of 1: NAD(+) synthase (glutamine-hydrolyzing) (EC 6.3.5.1). Genes: nadE (RUA8715_01904, A0A238KE18)
  deamido-NAD(+) + L-glutamine + ATP + H2O = L-glutamate + AMP + diphosphate + NAD(+) + H(+) [RHEA:24384]
